FAD biosynthesis in Streptomyces netropsis

Class: Cofactor biosynthesis. Proteins placed by automatic annotation (unreviewed entries).

Sub-pathway: FAD from FMN
Step 1 of 1: FAD synthase (EC 2.7.7.2); riboflavin kinase (EC 2.7.1.26). Genes: FHS38_006777 (A0A7W7PI55)
  FMN + ATP + H(+) = FAD + diphosphate [RHEA:17237]
  riboflavin + ATP = FMN + ADP + H(+) [RHEA:14357]
